# Phytohormone action > abscisic acid

Organism: Elaeis guineensis
Source: MapMan bin assignment (PLAZA 5.0)

Phytohormone action > abscisic acid > biosynthesis (11):
- p5.00_sc00026_p0064
- p5.00_sc00058_p0022
- p5.00_sc00086_p0020
- p5.00_sc00377_p0003
- p5.00_sc00011_p0166
- p5.00_sc00168_p0014
- p5.00_sc00086_p0019
- p5.00_sc00181_p0034
- p5.00_sc00181_p0036
- p5.00_sc13228_p0001
- p5.00_sc00001_p0759

Phytohormone action > abscisic acid > perception and signalling (29):
- p5.00_sc00002_p0096
- p5.00_sc00001_p0316
- p5.00_sc00033_p0079
- p5.00_sc00015_p0002
- p5.00_sc00065_p0082
- p5.00_sc00039_p0113
- p5.00_sc00069_p0036
- p5.00_sc00032_p0006
- p5.00_sc00126_p0038
- p5.00_sc00030_p0116
- p5.00_sc00001_p0029
- p5.00_sc00018_p0095
- p5.00_sc15107_p0001
- p5.00_sc00007_p0032
- p5.00_sc00028_p0045
- p5.00_sc00048_p0011
- p5.00_sc00031_p0156
- p5.00_sc00050_p0053
- p5.00_sc00038_p0009
- p5.00_sc00099_p0027
- p5.00_sc00003_p0240
- p5.00_sc00036_p0132
- p5.00_sc00018_p0195
- p5.00_sc00001_p0817
- p5.00_sc00064_p0040
- p5.00_sc00039_p0166
- p5.00_sc00031_p0157
- p5.00_sc00032_p0020
- p5.00_sc00164_p0041

Phytohormone action > abscisic acid > conjugation and degradation (4):
- p5.00_sc00147_p0002
- p5.00_sc00011_p0171
- p5.00_sc00388_p0004
- p5.00_sc00101_p0036

Phytohormone action > abscisic acid > transport (1):
p5.00_sc00084_p0009

Identifier: 11.1
Parent bin: Phytohormone action
Child terms with annotated genes: Phytohormone action > abscisic acid > biosynthesis (11); Phytohormone action > abscisic acid > perception and signalling (29); Phytohormone action > abscisic acid > conjugation and degradation (4); Phytohormone action > abscisic acid > transport (1)
